A KEGG organism pathway
Organism: Mycolicibacterium senegalense (Prokaryotes > Bacteria > Actinomycetota > Mycolicibacterium)
Projected from a reference pathway through KEGG orthologs, so not all of it need apply to this organism.

[Reactions]
OPC8-CoA => trans-2-Enoyl-OPC8-CoA. OPC8-CoA + FAD <=> trans-2-Enoyl-OPC8-CoA + FADH2 (R07888, EC 1.3.3.6). Catalysed by acyl-CoA oxidase: K3U95_16430.
3-Oxo-OPC8-CoA => OPC6-CoA. OPC6-CoA + Acetyl-CoA <=> CoA + 3-Oxo-OPC8-CoA (R07891, EC 2.3.1.16). Catalysed by acetyl-CoA acyltransferase: K3U95_09210, K3U95_11290, K3U95_21660, K3U95_22140, K3U95_09015.
OPC6-CoA => trans-2-Enoyl-OPC6-CoA. OPC6-CoA + FAD <=> trans-2-Enoyl-OPC6-CoA + FADH2 (R07892, EC 1.3.3.6). Catalysed by acyl-CoA oxidase: K3U95_16430.
3-Oxo-OPC6-CoA => OPC4-CoA. OPC4-CoA + Acetyl-CoA <=> CoA + 3-Oxo-OPC6-CoA (R07895, EC 2.3.1.16). Catalysed by acetyl-CoA acyltransferase: K3U95_09210, K3U95_11290, K3U95_21660, K3U95_22140, K3U95_09015.
OPC4-CoA => trans-2-Enoyl-OPC4-CoA. OPC4-CoA + FAD <=> trans-2-Enoyl-OPC4-CoA + FADH2 (R07896, EC 1.3.3.6). Catalysed by acyl-CoA oxidase: K3U95_16430.
3-Oxo-OPC4-CoA => (+)-7-Isojasmonic acid CoA. (+)-7-Isojasmonic acid CoA + Acetyl-CoA <=> CoA + 3-Oxo-OPC4-CoA (R07899, EC 2.3.1.16). Catalysed by acetyl-CoA acyltransferase: K3U95_09210, K3U95_11290, K3U95_21660, K3U95_22140, K3U95_09015.

This pathway is alpha-Linolenic acid metabolism - Mycolicibacterium senegalense.
KEGG pathway msen00592
Class: Metabolism > Lipid metabolism
